Organism: Faecalibacter bovis ZY171143, genome GCF_017948305.1 (Bacteroidota); 5 of 9 orthologous groups of one pathway present.

- UbiA, 4-hydroxybenzoate polyprenyltransferase (COG0382; EC 2.5.1.39): J9309_RS04500 (WP_230477350.1, 303 aa), J9309_RS07065 (WP_230475208.1, 288 aa)
  an all-trans-polyprenyl diphosphate + 4-hydroxybenzoate = a 4-hydroxy-3-(all-trans-polyprenyl)benzoate + diphosphate
- UbiH, 2-polyprenyl-6-methoxyphenol hydroxylase (COG0654; EC 1.14.13.240): J9309_RS11195 (WP_230475966.1, 483 aa), J9309_RS12360 (WP_230476191.1, 384 aa)
  a 2-(all-trans-polyprenyl)phenol + NADPH + O2 + H(+) = a 3-(all-trans-polyprenyl)benzene-1,2-diol + NADP(+) + H2O
- AarF, Probable protein kinase of UbiI (COG0661): J9309_RS02845 (WP_230476930.1, 549 aa)
- UbiG, 2-polyprenyl-6-hydroxyphenol methylase (COG2227; EC 2.1.1.222): J9309_RS04995 (WP_230477438.1, 297 aa), J9309_RS05165 (WP_230477471.1, 333 aa), J9309_RS09875 (WP_230475722.1, 235 aa), J9309_RS09955 (WP_230475738.1, 266 aa), J9309_RS10780 (WP_230475886.1, 243 aa)
  a 3-(all-trans-polyprenyl)benzene-1,2-diol + S-adenosyl-L-methionine = a 2-methoxy-6-(all-trans-polyprenyl)phenol + S-adenosyl-L-homocysteine + H(+)
- COQ4, Ubiquinone biosynthesis protein COQ4 (COG5031; EC 4.1.1.130): J9309_RS09775 (WP_230475706.1, 238 aa)
  a 4-hydroxy-3-methoxy-5-(all-trans-polyprenyl)benzoate + H(+) = a 2-methoxy-6-(all-trans-polyprenyl)phenol + CO2
Not found in this genome: UbiC (COG3161), UbiD (COG0043), UbiX (COG0163), COQ7 (COG2941)

Pathway or system: Ubiquinone biosynthesis.
